One subsystem of EMBL GEMs Paenibacillus oryzae 1DrF 4, a genome-scale metabolic model of Paenibacillus oryzae 1DrF 4: 3 reactions and 5 genes.
The model file names no subsystems; reactions are grouped by the subsystem or pathway that their identifiers have in BiGG, VMH, KEGG or MetaCyc, so a group may be only a fragment of its pathway.

- D-Glyceraldehyde + H+ + NADPH → Glycerol + NADP+ in the cytosol. Alcohol dehydrogenase  glycerol  NADP (EC 1.1.1.72), encoded by WP_068679922.1 or WP_068680661.1.
- ATP + Dihydroxyacetone → ADP + Dihydroxyacetone phosphate + H+ in the cytosol. Dihydroxyacetone kinase (EC 2.7.1.29), encoded by WP_068686923.1 or WP_068687007.1.
- D-Glyceraldehyde + H2O + NAD+ → (R)-Glycerate + 2 H+ + NADH in the cytosol. D-Glyceraldehyde dehydrogenase (EC 1.2.1.3), encoded by WP_068687087.1.

Genes: WP_068679922.1, WP_068680661.1, WP_068686923.1, WP_068687007.1, WP_068687087.1

Subsystem: Glycerolipid metabolism